Pathway: Amino sugar and nucleotide sugar metabolism - Haemophilus pittmaniae
KEGG pathway hpit00520
Organism: Haemophilus pittmaniae (Prokaryotes > Bacteria > other Gammaproteobacteria > Haemophilus)
Derived from the reference map by orthology, which does not show that the pathway is active here.
Class: Metabolism > Glycan biosynthesis and metabolism

[UDP-MurNAc biosynthesis, Fru-6P => UDP-MurNAc (module M00995, complete in this genome)]
Step 1: D-Fructose 6-phosphate => D-Glucosamine 6-phosphate. L-Glutamine + D-Fructose 6-phosphate <=> L-Glutamate + D-Glucosamine 6-phosphate (R00768, EC 2.6.1.16). Catalysed by glutamine---fructose-6-phosphate transaminase (isomerizing): glmS (NCTC13334_00228).
Step 2: D-Glucosamine 6-phosphate <=> alpha-D-Glucosamine 1-phosphate. alpha-D-Glucosamine 1-phosphate <=> D-Glucosamine 6-phosphate (R02060, EC 5.4.2.10). Catalysed by phosphoglucosamine mutase: glmM (NCTC13334_01736).
Step 3: alpha-D-Glucosamine 1-phosphate => N-Acetyl-alpha-D-glucosamine 1-phosphate. Acetyl-CoA + alpha-D-Glucosamine 1-phosphate <=> CoA + N-Acetyl-alpha-D-glucosamine 1-phosphate (R05332, EC 2.3.1.157). Catalysed by bifunctional UDP-N-acetylglucosamine pyrophosphorylase / glucosamine-1-phosphate N-acetyltransferase: glmU (NCTC13334_00193).
Step 4: N-Acetyl-alpha-D-glucosamine 1-phosphate => UDP-N-acetyl-alpha-D-glucosamine. UTP + N-Acetyl-alpha-D-glucosamine 1-phosphate <=> Diphosphate + UDP-N-acetyl-alpha-D-glucosamine (R00416, EC 2.7.7.23). Catalysed by bifunctional UDP-N-acetylglucosamine pyrophosphorylase / glucosamine-1-phosphate N-acetyltransferase: glmU.
Step 5: UDP-N-acetyl-alpha-D-glucosamine => UDP-N-acetyl-3-(1-carboxyvinyl)-D-glucosamine. Phosphoenolpyruvate + UDP-N-acetyl-alpha-D-glucosamine <=> UDP-N-acetyl-3-(1-carboxyvinyl)-D-glucosamine + Orthophosphate (R00660, EC 2.5.1.7). Catalysed by UDP-N-acetylglucosamine 1-carboxyvinyltransferase: murA (NCTC13334_01116).
Step 6: UDP-N-acetyl-3-(1-carboxyvinyl)-D-glucosamine => UDP-N-acetylmuramate. UDP-N-acetylmuramate + NAD+ <=> UDP-N-acetyl-3-(1-carboxyvinyl)-D-glucosamine + NADH + H+ (R03191, EC 1.3.1.98). Catalysed by UDP-N-acetylmuramate dehydrogenase: murB (NCTC13334_00226). Alternatively: UDP-N-acetylmuramate + NADP+ <=> UDP-N-acetyl-3-(1-carboxyvinyl)-D-glucosamine + NADPH + H+ (R03192, EC 1.3.1.98). Catalysed by UDP-N-acetylmuramate dehydrogenase: murB.

[UDP-Gal biosynthesis, Gal => UDP-Gal (module M00554, complete in this genome)]
Step 1: alpha-D-Galactose => alpha-D-Galactose 1-phosphate. ATP + alpha-D-Galactose <=> ADP + alpha-D-Galactose 1-phosphate (R01092, EC 2.7.1.6). Catalysed by galactokinase: galK (NCTC13334_01104).
Step 2: alpha-D-Galactose 1-phosphate <=> UDP-alpha-D-galactose. UDP-glucose + alpha-D-Galactose 1-phosphate <=> D-Glucose 1-phosphate + UDP-alpha-D-galactose (R00955, EC 2.7.7.12). Catalysed by UDPglucose--hexose-1-phosphate uridylyltransferase: galT (NCTC13334_01098).

[UDP-Galf biosynthesis, UDP-Glc => UDP-Galf (module M01004, complete in this genome)]
Step 1: UDP-glucose <=> UDP-alpha-D-galactose (R00291, EC 5.1.3.2). Catalysed by UDP-glucose 4-epimerase: galE (NCTC13334_01386).
Step 2: UDP-alpha-D-galactose <=> UDP-alpha-D-galactofuranose (R00505, EC 5.4.99.9). Catalysed by UDP-galactopyranose mutase: rfbD (NCTC13334_00996).

[GDP-Man biosynthesis, Fru-6P => GDP-Man (module M01000, partly present)]
Step 1: D-Fructose 6-phosphate <=> D-Mannose 6-phosphate. D-Mannose 6-phosphate <=> D-Fructose 6-phosphate (R00772, EC 5.3.1.8). Catalysed by mannose-6-phosphate isomerase: pmi (NCTC13334_01966).
Step 2: D-Mannose 6-phosphate <=> D-Mannose 1-phosphate (R01818, EC 5.4.2.8). Catalysed by phosphomannomutase: pgmB (NCTC13334_00880).
Step 3: D-Mannose 1-phosphate <=> GDP-mannose. Reaction R00885. No gene is listed for this step.

[Further reactions]
  1,6-Anhydro-N-acetyl-beta-muramate => N-Acetylmuramic acid 6-phosphate. ATP + 1,6-Anhydro-N-acetyl-beta-muramate + H2O <=> ADP + N-Acetylmuramic acid 6-phosphate (R12755, EC 2.7.1.170). Catalysed by anhydro-N-acetylmuramic acid kinase: anmK (NCTC13334_00107).
  D-Glucose 1-phosphate <=> UDP-glucose. UTP + D-Glucose 1-phosphate <=> Diphosphate + UDP-glucose (R00289, EC 2.7.7.9). Catalysed by UTP--glucose-1-phosphate uridylyltransferase: galU (NCTC13334_00954).
  N-Acetyl-D-glucosamine => N-Acetyl-D-glucosamine 6-phosphate. ATP + N-Acetyl-D-glucosamine <=> ADP + N-Acetyl-D-glucosamine 6-phosphate (R01201, EC 2.7.1.59). Catalysed by N-acetylglucosamine kinase: nagK (NCTC13334_01856).
  D-Glucosamine 6-phosphate => D-Fructose 6-phosphate. D-Glucosamine 6-phosphate + H2O <=> D-Fructose 6-phosphate + Ammonia (R00765, EC 3.5.99.6). Catalysed by glucosamine-6-phosphate deaminase: nagB (NCTC13334_00450).
  N-Acetyl-D-mannosamine => N-Acetyl-D-mannosamine 6-phosphate. ATP + N-Acetyl-D-mannosamine <=> ADP + N-Acetyl-D-mannosamine 6-phosphate (R02705, EC 2.7.1.60). Catalysed by N-acylmannosamine kinase: nanK (NCTC13334_00447).
  N-Acetyl-D-mannosamine 6-phosphate <=> N-Acetyl-D-glucosamine 6-phosphate. N-Acetyl-D-glucosamine 6-phosphate <=> N-Acetyl-D-mannosamine 6-phosphate (R02087, EC 5.1.3.9). Catalysed by N-acylglucosamine-6-phosphate 2-epimerase: nanE2 (NCTC13334_00446).
  N-Acetyl-D-glucosamine 6-phosphate => D-Glucosamine 6-phosphate. N-Acetyl-D-glucosamine 6-phosphate + H2O <=> D-Glucosamine 6-phosphate + Acetate (R02059, EC 3.5.1.25). Catalysed by N-acetylglucosamine-6-phosphate deacetylase: nagA (NCTC13334_00451).
  N-Acetyl-D-glucosamine => N-Acetyl-D-glucosamine 6-phosphate. Protein N(pi)-phospho-L-histidine + N-Acetyl-D-glucosamine <=> Protein histidine + N-Acetyl-D-glucosamine 6-phosphate (R05199, EC 2.7.1.193). Catalysed by sugar PTS system EIIA component: crr (NCTC13334_01967).
  Chitobiose => N-Acetyl-D-glucosamine. Chitobiose + H2O <=> 2 N-Acetyl-D-glucosamine (R00022, EC 3.2.1.52). Catalysed by beta-N-acetylhexosaminidase: nagZ (NCTC13334_02066); hexosaminidase: strH (NCTC13334_01478).
  N-Acetylmuramic acid 6-phosphate <=> N-Acetyl-D-glucosamine 6-phosphate. (R)-Lactate + N-Acetyl-D-glucosamine 6-phosphate <=> N-Acetylmuramic acid 6-phosphate + H2O (R08555, EC 4.2.1.126). Catalysed by N-acetylmuramic acid 6-phosphate etherase: murQ (NCTC13334_00108).
  N-Acetylmuramate => N-Acetylmuramic acid 6-phosphate. N-Acetylmuramate + Protein N(pi)-phospho-L-histidine <=> N-Acetylmuramic acid 6-phosphate + Protein histidine (R08559, EC 2.7.1.192). Catalysed by sugar PTS system EIIA component: crr.
  alpha-D-Glucose 6-phosphate <=> beta-D-Fructose 6-phosphate (R02740, EC 5.3.1.9). Catalysed by glucose-6-phosphate isomerase: pgi (NCTC13334_01263).
  alpha-D-Glucose 6-phosphate <=> D-Fructose 6-phosphate (R13199, EC 5.3.1.9). Catalysed by glucose-6-phosphate isomerase: pgi.
  D-Glucose 1-phosphate <=> ADP-glucose. ATP + D-Glucose 1-phosphate <=> Diphosphate + ADP-glucose (R00948, EC 2.7.7.27). Catalysed by glucose-1-phosphate adenylyltransferase: glgC (NCTC13334_01554).
  UDP-L-arabinose <=> UDP-L-arabinofuranose (R09009, EC 5.4.99.9). Catalysed by UDP-galactopyranose mutase: rfbD.
  D-Mannose => D-Mannose 6-phosphate. Protein N(pi)-phospho-L-histidine + D-Mannose <=> Protein histidine + D-Mannose 6-phosphate (R02630, EC 2.7.1.191). Catalysed by mannose PTS system EIIAB component: manX (NCTC13334_00008); mannose PTS system EIIC component: manY (NCTC13334_00007); mannose PTS system EIID component: manZ (NCTC13334_00006).
  D-Fructose => D-Fructose 6-phosphate. ATP + D-Fructose <=> ADP + D-Fructose 6-phosphate (R00760, EC 2.7.1.4). Catalysed by fructokinase: rbsK (NCTC13334_01933).
  D-Glucose => alpha-D-Glucose 6-phosphate. Protein N(pi)-phospho-L-histidine + D-Glucose <=> Protein histidine + alpha-D-Glucose 6-phosphate (R02738, EC 2.7.1.199). Catalysed by sugar PTS system EIIA component: crr.

[Other genes on the map]
  nanA (NCTC13334_00449): N-acetylneuraminate lyase [K01639; EC 4.1.3.3]

[Modules complete in this genome]
  UDP-Gal biosynthesis, Gal => UDP-Gal (M00554)
  UDP-GlcNAc biosynthesis, prokaryotes, Fru-6P => UDP-GlcNAc (M00909)
  UDP-MurNAc biosynthesis, Fru-6P => UDP-MurNAc (M00995)
  UDP-Galf biosynthesis, UDP-Glc => UDP-Galf (M01004)
